Glutathione biosynthesis in Allobrachymonas denitrificans DSM 15123

Class: Sulfur metabolism. Proteins placed by automatic annotation (unreviewed entries).

Sub-pathway: glutathione from L-cysteine and L-glutamate
Step 1 of 2: glutamate--cysteine ligase (EC 6.3.2.2). Genes: gshA (SAMN02745977_00204, A0A1H8D6G2)
  L-cysteine + L-glutamate + ATP = gamma-L-glutamyl-L-cysteine + ADP + phosphate + H(+) [RHEA:13285]
Step 2 of 2: glutathione synthase (EC 6.3.2.3). Genes: gshB (SAMN02745977_02307, A0A1H8KBX1)
  gamma-L-glutamyl-L-cysteine + glycine + ATP = glutathione + ADP + phosphate + H(+) [RHEA:13557]
